Pathway: Thiamine metabolism - Avibacterium volantium
KEGG pathway avt00730
Organism: Avibacterium volantium (Prokaryotes > Bacteria > other Gammaproteobacteria > Avibacterium)
The steps and any description are KEGG's general ones. This genome's genes are matched to them by orthology.
Class: Metabolism > Metabolism of cofactors and vitamins

[Thiamine salvage pathway, HMP/HET => TMP (module M00899, complete in this genome)]
1. 5-(2-Hydroxyethyl)-4-methylthiazole => 4-Methyl-5-(2-phosphooxyethyl)thiazole. ATP + 5-(2-Hydroxyethyl)-4-methylthiazole <=> ADP + 4-Methyl-5-(2-phosphooxyethyl)thiazole (R04448, EC 2.7.1.50). Catalysed by hydroxyethylthiazole kinase: thiM (NCTC3438_01692).
2. New starting compound: 4-Amino-5-hydroxymethyl-2-methylpyrimidine => 4-Amino-2-methyl-5-(phosphooxymethyl)pyrimidine. ATP + 4-Amino-5-hydroxymethyl-2-methylpyrimidine <=> ADP + 4-Amino-2-methyl-5-(phosphooxymethyl)pyrimidine (R03471, EC 2.7.1.49). Catalysed by hydroxymethylpyrimidine/phosphomethylpyrimidine kinase: thiD (NCTC3438_01693).
3. 4-Amino-2-methyl-5-(phosphooxymethyl)pyrimidine => 4-Amino-5-hydroxymethyl-2-methylpyrimidine diphosphate. ATP + 4-Amino-2-methyl-5-(phosphooxymethyl)pyrimidine <=> ADP + 4-Amino-5-hydroxymethyl-2-methylpyrimidine diphosphate (R04509, EC 2.7.4.7). Catalysed by hydroxymethylpyrimidine/phosphomethylpyrimidine kinase: thiD.
4. 4-Amino-5-hydroxymethyl-2-methylpyrimidine diphosphate + 4-Methyl-5-(2-phosphooxyethyl)thiazole => Thiamin monophosphate. 4-Amino-5-hydroxymethyl-2-methylpyrimidine diphosphate + 4-Methyl-5-(2-phosphooxyethyl)thiazole <=> Diphosphate + Thiamin monophosphate (R03223, EC 2.5.1.3). Catalysed by thiamine-phosphate pyrophosphorylase: thiE (NCTC3438_01694).

[Thiamine biosynthesis, archaea, AIR (+ NAD+) => TMP/TPP (module M00896, partly present)]
1. Glycine + NAD+ => ADP-5-ethyl-4-methylthiazole-2-carboxylate. Reaction R12026. No gene is listed for this step.
2. ADP-5-ethyl-4-methylthiazole-2-carboxylate => 2-(2-Carboxy-4-methylthiazol-5-yl)ethyl phosphate. Reaction R10711. No gene is listed for this step.
3. New starting compound: Aminoimidazole ribotide => 4-Amino-2-methyl-5-(phosphooxymethyl)pyrimidine. Reaction R03472. No gene is listed for this step.
4. 4-Amino-2-methyl-5-(phosphooxymethyl)pyrimidine => 4-Amino-5-hydroxymethyl-2-methylpyrimidine diphosphate. Reaction R04509 (thiD), as in step 3 of module M00899.
5. 4-Amino-5-hydroxymethyl-2-methylpyrimidine diphosphate + 2-(2-Carboxy-4-methylthiazol-5-yl)ethyl phosphate => Thiamin monophosphate. 4-Amino-5-hydroxymethyl-2-methylpyrimidine diphosphate + 2-(2-Carboxy-4-methylthiazol-5-yl)ethyl phosphate <=> Thiamin monophosphate + Diphosphate + CO2 (R10712, EC 2.5.1.3). Catalysed by thiamine-phosphate pyrophosphorylase: thiE.
6. Thiamin monophosphate => Thiamin diphosphate. ATP + Thiamin monophosphate <=> ADP + Thiamin diphosphate (R00617, EC 2.7.4.16). Catalysed by thiamine-monophosphate kinase: thiL (NCTC3438_01288).

[Further reactions]
Adenylyl-[sulfur-carrier protein] => Thiocarboxy-[sulfur-carrier protein]. [Enzyme]-S-sulfanylcysteine + Adenylyl-[sulfur-carrier protein] + Reduced acceptor <=> AMP + Thiocarboxy-[sulfur-carrier protein] + [Enzyme]-cysteine + Acceptor (R07461, EC 2.8.1.4). Catalysed by tRNA uracil 4-sulfurtransferase: thiI (NCTC3438_01524).
Thiamin monophosphate => Thiamine. Thiamin monophosphate + H2O <=> Thiamine + Orthophosphate (R02135, EC 3.1.3.100). Catalysed by ribosome biogenesis GTPase / thiamine phosphate phosphatase: rsgA (NCTC3438_01514).
Thiamin diphosphate => Thiamin monophosphate. Thiamin diphosphate + H2O <=> Thiamin monophosphate + Orthophosphate (R00615, EC 3.6.1.-). Catalysed by ribosome biogenesis GTPase / thiamine phosphate phosphatase: rsgA.
Thiamin diphosphate => Thiamin triphosphate. Thiamin diphosphate + ADP <=> Thiamin triphosphate + AMP (R11319, EC 2.7.4.3). Catalysed by adenylate kinase: adk (NCTC3438_00998).
Thiamine => 4-Amino-5-hydroxymethyl-2-methylpyrimidine + 5-(2-Hydroxyethyl)-4-methylthiazole. Thiamine + H2O <=> 4-Amino-5-hydroxymethyl-2-methylpyrimidine + 5-(2-Hydroxyethyl)-4-methylthiazole + H+ (R02133, EC 3.5.99.2). Catalysed by thiaminase (transcriptional activator TenA): tenA (NCTC3438_01115).
4-Amino-5-aminomethyl-2-methylpyrimidine => 4-Amino-5-hydroxymethyl-2-methylpyrimidine. 4-Amino-5-aminomethyl-2-methylpyrimidine + H2O <=> 4-Amino-5-hydroxymethyl-2-methylpyrimidine + Ammonia (R09993, EC 3.5.99.2). Catalysed by thiaminase (transcriptional activator TenA): tenA.
D-Glyceraldehyde 3-phosphate + Pyruvate => 1-Deoxy-D-xylulose 5-phosphate. Pyruvate + D-Glyceraldehyde 3-phosphate <=> 1-Deoxy-D-xylulose 5-phosphate + CO2 (R05636, EC 2.2.1.7). Catalysed by 1-deoxy-D-xylulose-5-phosphate synthase: dxs (NCTC3438_01527).
[Enzyme]-cysteine + L-Cysteine => [Enzyme]-S-sulfanylcysteine. [Enzyme]-cysteine + L-Cysteine <=> [Enzyme]-S-sulfanylcysteine + L-Alanine (R07460, EC 2.8.1.7). Catalysed by cysteine desulfurase: iscS (NCTC3438_00755).

[Compounds on the reference map, across all species]
NAD+; Pyridoxal phosphate; Pyruvate; Glycine; Thiamin diphosphate; L-Tyrosine; L-Cysteine; D-Glyceraldehyde 3-phosphate; Thiamine; Thiamin monophosphate; 4-Amino-5-hydroxymethyl-2-methylpyrimidine; Thiamine acetic acid; Thiamin triphosphate; Aminoimidazole ribotide; 5-(2-Hydroxyethyl)-4-methylthiazole; 4-Methyl-5-(2-phosphooxyethyl)thiazole; 4-Amino-2-methyl-5-(phosphooxymethyl)pyrimidine; 4-Amino-5-hydroxymethyl-2-methylpyrimidine diphosphate; Thiamine aldehyde; 1-Deoxy-D-xylulose 5-phosphate; Iminoglycine; Sulfur-carrier protein; [Enzyme]-cysteine; [Enzyme]-S-sulfanylcysteine; Adenylyl-[sulfur-carrier protein]; Thiocarboxy-[sulfur-carrier protein]; N-Formyl-4-amino-5-aminomethyl-2-methylpyrimidine; 2-[(2R,5Z)-2-Carboxy-4-methylthiazol-5(2H)-ylidene]ethyl phosphate; 2-(2-Carboxy-4-methylthiazol-5-yl)ethyl phosphate; 4-Amino-5-aminomethyl-2-methylpyrimidine; ADP-5-ethyl-4-methylthiazole-2-carboxylate

[Modules complete in this genome]
Thiamine salvage pathway, HMP/HET => TMP (M00899)

[Related pathways]
Glycolysis / Gluconeogenesis; Purine metabolism; Glycine, serine and threonine metabolism; Cysteine and methionine metabolism; Phenylalanine, tyrosine and tryptophan biosynthesis; Vitamin B6 metabolism
